Organism: Oryza alta
Source: MapMan bin assignment (PLAZA 5.0)

Genes assigned to this bin (2):
- GWHGAZTO012725
- GWHGAZTO064758

MapMan bin: RNA biosynthesis > RNA polymerase I-dependent transcription > TFIf basal transcription factor heterodimer > large subunit
Identifier: 15.2.5.2
Parent bin: RNA biosynthesis > RNA polymerase I-dependent transcription > TFIf basal transcription factor heterodimer
